# Chromatin organisation > nucleosome remodeling > SWR1 chromatin remodeling complex > ATPase component PIE1

Organism: Triticum aestivum
Source: MapMan bin assignment (PLAZA 5.0)

Genes assigned to this bin (3):
- LOC123149744 (protein PHOTOPERIOD-INDEPENDENT EARLY FLOWERING 1)
- LOC123163189 (protein PHOTOPERIOD-INDEPENDENT EARLY FLOWERING 1)
- LOC123170204 (protein PHOTOPERIOD-INDEPENDENT EARLY FLOWERING 1)

Identifier: 12.4.4.1
Parent bin: Chromatin organisation > nucleosome remodeling > SWR1 chromatin remodeling complex
